Lysine biosynthesis in Haemophilus ducreyi 35000HP

Genome GCF_000007945.1 (Gammaproteobacteria); 8 of 12 orthologous groups present.

- MetL1, Aspartate kinase (COG0527; EC 2.7.2.4): HD_RS05620 (WP_010945237.1, 451 aa)
  L-aspartate + ATP = 4-phospho-L-aspartate + ADP
- Asd, Aspartate-semialdehyde dehydrogenase (COG0136; EC 1.2.1.11): HD_RS01490 (WP_010944387.1, 328 aa), HD_RS03470 (WP_010944788.1, 372 aa)
  L-aspartate 4-semialdehyde + phosphate + NADP(+) = 4-phospho-L-aspartate + NADPH + H(+)
- DapA, 4-hydroxy-tetrahydrodipicolinate synthase (COG0329; EC 4.3.3.7): HD_RS04560 (WP_088591966.1, 295 aa)
  L-aspartate 4-semialdehyde + pyruvate = (2S,4S)-4-hydroxy-2,3,4,5-tetrahydrodipicolinate + H2O + H(+)
- DapB, 4-hydroxy-tetrahydrodipicolinate reductase (COG0289; EC 1.17.1.8): HD_RS05710 (WP_041603513.1, 270 aa)
  (1) (S)-2,3,4,5-tetrahydrodipicolinate + NAD(+) + H2O = (2S,4S)-4-hydroxy-2,3,4,5-tetrahydrodipicolinate + NADH + H(+). (2) (S)-2,3,4,5-tetrahydrodipicolinate + NADP(+) + H2O = (2S,4S)-4-hydroxy-2,3,4,5-tetrahydrodipicolinate + NADPH + H(+)
- DapD, Tetrahydrodipicolinate N-succinyltransferase (COG2171; EC 2.3.1.117): HD_RS02565 (WP_088591957.1, 275 aa)
  (S)-2,3,4,5-tetrahydrodipicolinate + succinyl-CoA + H2O = (S)-2-succinylamino-6-oxoheptanedioate + CoA
- DapF, Diaminopimelate epimerase (COG0253; EC 5.1.1.7): HD_RS00145 (WP_010944098.1, 274 aa)
  (2S,6S)-2,6-diaminopimelate = meso-2,6-diaminopimelate
- LysA, Diaminopimelate decarboxylase (COG0019; EC 4.1.1.20): HD_RS00180 (WP_010944105.1, 417 aa)
  meso-2,6-diaminopimelate + H(+) = L-lysine + CO2
- LysX, LysW-2-aminoadipate ligase (COG0189; EC 6.3.2.43): HD_RS05070 (WP_010945123.1, 305 aa)
  [amino-group carrier protein]-C-terminal-L-glutamate + L-2-aminoadipate + ATP = [amino-group carrier protein]-C-terminal-N-(1,4-dicarboxybutan-1-yl)-L-glutamine + ADP + phosphate + H(+)
Not found in this genome: AbgB (COG1473), ARO8 (COG1167), Lys2b (COG3320), Saccharopine reductase (COG1748)
